PI3K-Akt signaling pathway - Oryctolagus cuniculus (rabbit)
KEGG pathway ocu04151
Organism: Oryctolagus cuniculus (rabbit) (Eukaryotes > Animals > Mammals > Lagomorpha)
Projected from a reference pathway through KEGG orthologs, so not all of it need apply to this organism.
Class: Environmental Information Processing > Signal transduction

The phosphatidylinositol 3' -kinase(PI3K)-Akt signaling pathway is activated by many types of cellular stimuli or toxic insults and regulates fundamental cellular functions such as transcription, translation, proliferation, growth, and survival. The binding of growth factors to their receptor tyrosine kinase (RTK) or G protein-coupled receptors (GPCR) stimulates class Ia and Ib PI3K isoforms, respectively. PI3K catalyzes the production of phosphatidylinositol-3,4,5-triphosphate (PIP3) at the cell membrane. PIP3 in turn serves as a second messenger that helps to activate Akt. Once active, Akt can control key cellular processes by phosphorylating substrates involved in apoptosis, protein synthesis, metabolism, and cell cycle.

[Genes]
* EGF (100008808): epidermal growth factor [K04357]
* TGFA (100009482): transforming growth factor alpha [K08774]
* EREG (100343410): epiregulin [K09784]
* AREG (100354550): amphiregulin [K09782]
* FGF1 (100328898): fibroblast growth factor 1 [K18496]
* FGF2 (100009068): fibroblast growth factor 2 [K18497]
* FGF10 (100342802): fibroblast growth factor 10 [K04358]
* FGF17 (103345488): fibroblast growth factor 17 [K04358]
* FGF18 (100340478): fibroblast growth factor 18 [K04358]
* FGF5 (100316906): fibroblast growth factor 5 [K04358]
* FGF7 (100008681): fibroblast growth factor 7 [K04358]
* FGF6 (100346367): fibroblast growth factor 6 [K04358]
* FGF9 (100355861): fibroblast growth factor 9 [K04358]
* FGF16 (100342742): fibroblast growth factor 16 [K04358]
* FGF8 (100008834): fibroblast growth factor 8 [K04358]
* FGF4 (100342943): fibroblast growth factor 4 [K04358]
* FGF19 (100358328): fibroblast growth factor 19 [K22603]
* FGF21 (100356340): fibroblast growth factor 21 [K22429]
* FGF23 (100343050): fibroblast growth factor 23 [K22428]
* NGF (103350089): nerve growth factor [K02582]
* BDNF (100356949): brain derived neurotrophic factor [K04355]
* NTF3 (100345073): neurotrophin 3 [K04356]
* NTF4 (100355175): neurotrophin 4 [K12457]
* INS (100009181): insulin [K04526]
* IGF1 (100008668): insulin like growth factor 1 [K05459]
* IGF2 (100328792): insulin-like growth factor 2 (somatomedin A) [K13769]
* PDGFA (100352388): platelet derived growth factor subunit [K04359]
* PDGFB (100358772): platelet derived growth factor subunit [K17386]
* PDGFC (100350272): platelet derived growth factor [K05450]

[Compounds on the reference map, across all species]
AMP; Nitric oxide; 1-Phosphatidyl-D-myo-inositol 4,5-bisphosphate; Phosphatidylinositol-3,4,5-trisphosphate

[Related pathways]
* Glycolysis / Gluconeogenesis; MAPK signaling pathway; ErbB signaling pathway; Chemokine signaling pathway; NF-kappa B signaling pathway; FoxO signaling pathway; Cell cycle; p53 signaling pathway; mTOR signaling pathway; Apoptosis; VEGF signaling pathway; Focal adhesion; Toll-like receptor signaling pathway; JAK-STAT signaling pathway; B cell receptor signaling pathway; Insulin signaling pathway

[References]
* Engelman JA et al. The evolution of phosphatidylinositol 3-kinases as regulators of growth and metabolism. Nat Rev Genet 7:606-19 (2006) doi:10.1038/nrg1879
* Song G et al. The activation of Akt/PKB signaling pathway and cell survival. J Cell Mol Med 9:59-71 (2005) doi:10.1111/j.1582-4934.2005.tb00337.x
* Hers I et al. Akt signalling in health and disease. Cell Signal 23:1515-27 (2011) doi:10.1016/j.cellsig.2011.05.004
* Duronio V. The life of a cell: apoptosis regulation by the PI3K/PKB pathway. Biochem J 415:333-44 (2008) doi:10.1042/BJ20081056
* Kim D and Chung J. Akt: versatile mediator of cell survival and beyond. J Biochem Mol Biol 35:106-15 (2002) doi:10.5483/bmbrep.2002.35.1.106
* Koyasu S. The role of PI3K in immune cells. Nat Immunol 4:313-9 (2003) doi:10.1038/ni0403-313
* Okkenhaug K and Vanhaesebroeck B. PI3K in lymphocyte development, differentiation and activation. Nat Rev Immunol 3:317-30 (2003) doi:10.1038/nri1056
* Richardson CJ et al. PI3-kinase and TOR: PIKTORing cell growth. Semin Cell Dev Biol 15:147-59 (2004) doi:10.1016/j.semcdb.2003.12.023
* Zhang X et al. Akt, FoxO and regulation of apoptosis. Biochim Biophys Acta 1813:1978-86 (2011) doi:10.1016/j.bbamcr.2011.03.010
* Georgescu MM. PTEN Tumor Suppressor Network in PI3K-Akt Pathway Control. Genes Cancer 1:1170-7 (2010) doi:10.1177/1947601911407325
* West KA et al. Activation of the PI3K/Akt pathway and chemotherapeutic resistance. Drug Resist Updat 5:234-48 (2002) doi:10.1016/S1368-7646(02)00120-6
* Wymann MP and Pirola L. Structure and function of phosphoinositide 3-kinases. Biochim Biophys Acta 1436:127-50 (1998) PMID:9838078
* Moelling K et al. Regulation of Raf-Akt Cross-talk. J Biol Chem 277:31099-106 (2002) doi:10.1074/jbc.M111974200
* Kikani CK et al. "New"-clear functions of PDK1: beyond a master kinase in the cytosol? J Cell Biochem 96:1157-62 (2005) doi:10.1002/jcb.20651
* Blume-Jensen P and Hunter T. Oncogenic kinase signalling. Nature 411:355-65 (2001) doi:10.1038/35077225
* Osaki M et al. PI3K-Akt pathway: its functions and alterations in human cancer. Apoptosis 9:667-76 (2004) doi:10.1023/B:APPT.0000045801.15585.dd
* Noguchi M et al. Proto-oncogene TCL1: more than just a coactivator for Akt. FASEB J 21:2273-84 (2007) doi:10.1096/fj.06-7684com
* Lemmon MA and Schlessinger J. Cell signaling by receptor tyrosine kinases. Cell 141:1117-34 (2010) doi:10.1016/j.cell.2010.06.011
* Skaper SD. The neurotrophin family of neurotrophic factors: an overview. Methods Mol Biol 846:1-12 (2012) doi:10.1007/978-1-61779-536-7_1
